FoF1-type ATP synthase in Oxalobacter formigenes HC-1

Genome GCF_002127965.1 (Betaproteobacteria); 8 of 12 orthologous groups present.

- AtpA, FoF1-type ATP synthase, alpha subunit (COG0056; EC 7.1.2.2): BRW83_RS01310 (WP_005882267.1, 516 aa)
- AtpD, FoF1-type ATP synthase, beta subunit (COG0055; EC 7.1.2.2): BRW83_RS01320 (WP_005882263.1, 458 aa)
- AtpG, FoF1-type ATP synthase, gamma subunit (COG0224; EC 7.1.2.2): BRW83_RS01315 (WP_005882265.1, 289 aa)
- AtpH, FoF1-type ATP synthase, delta subunit (COG0712; EC 7.1.2.2): BRW83_RS01305 (WP_036603285.1, 177 aa)
- AtpC, FoF1-type ATP synthase, epsilon subunit (COG0355; EC 7.1.2.2): BRW83_RS01325 (WP_005882261.1, 140 aa)
- AtpB, FoF1-type ATP synthase, membrane subunit a (COG0356; EC 7.1.2.2): BRW83_RS01290 (WP_005882270.1, 278 aa)
- AtpF, FoF1-type ATP synthase, membrane subunit b or b' (COG0711; EC 7.1.2.2): BRW83_RS01300 (WP_005882269.1, 156 aa)
- AtpI, FoF1-type ATP synthase accessory protein AtpI (COG3312; EC 7.1.2.2): BRW83_RS01285 (WP_036603289.1, 114 aa)
Not found in this genome: AtpE (COG0636), AtpZ (COG5336), Atp1 (COG5756), AtpR (COG5757)
